AGORA2 Aeromonas veronii TH0426: Terpenoid backbone biosynthesis
Organism: Aeromonas veronii TH0426
15 reactions and 9 genes.

1. 1-deoxy-D-xylulose 5-phosphate synthase, EC 4.1.3.37
   Glyceraldehyde 3-phosphate + proton + Pyruvate → Carbon dioxide + 1-deoxy-D-xylulose 5-phosphate  (cytosol)
   Genes: Aeromonas_veronii_TH0426__.RAST.CDS.3887

2. 1-deoxy-D-xylulose reductoisomerase, reversible, EC 1.1.1.267
   1-deoxy-D-xylulose 5-phosphate + proton + Nicotinamide adenine dinucleotide phosphate - reduced ⇌ 2-C-methyl-D-erythritol 4-phosphate + Nicotinamide adenine dinucleotide phosphate  (cytosol)
   Genes: Aeromonas_veronii_TH0426__.RAST.CDS.3714

3. 2-C-methyl-D-erythritol 4-phosphate cytidylyltransferase, EC 2.7.7.60
   2-C-methyl-D-erythritol 4-phosphate + CTP + proton → 4-(cytidine 5-diphospho)-2-C-methyl-D-erythritol + Diphosphate  (cytosol)
   Genes: Aeromonas_veronii_TH0426__.RAST.CDS.1015

4. 4-(cytidine 5-diphospho)-2-C-methyl-D-erythritol kinase, EC 2.7.1.148
   4-(cytidine 5-diphospho)-2-C-methyl-D-erythritol + ATP → 2-phospho-4-(cytidine 5-diphospho)-2-C-methyl-D-erythritol + ADP + proton  (cytosol)
   Genes: Aeromonas_veronii_TH0426__.RAST.CDS.1348

5. 2-C-methyl-D-erythritol 2,4-cyclodiphosphate synthase, EC 4.6.1.12
   2-phospho-4-(cytidine 5-diphospho)-2-C-methyl-D-erythritol → 2-C-methyl-D-erythritol 2,4-cyclodiphosphate + CMP  (cytosol)
   Genes: Aeromonas_veronii_TH0426__.RAST.CDS.1016

6. 2C-methyl-D-erythritol 2,4 cyclodiphosphate dehydratase, EC 1.17.7.1
   2-C-methyl-D-erythritol 2,4-cyclodiphosphate + Nicotinamide adenine dinucleotide - reduced → 1-hydroxy-2-methyl-2-(E)-butenyl 4-diphosphate + Water + Nicotinamide adenine dinucleotide  (cytosol)
   Genes: Aeromonas_veronii_TH0426__.RAST.CDS.2352

7. 1-hydroxy-2-methyl-2-(E)-butenyl 4-diphosphate reductase (dmpp), EC 1.17.1.2
   1-hydroxy-2-methyl-2-(E)-butenyl 4-diphosphate + proton + Nicotinamide adenine dinucleotide - reduced → Dimethylallyl diphosphate + Water + Nicotinamide adenine dinucleotide  (cytosol)
   Genes: Aeromonas_veronii_TH0426__.RAST.CDS.4155

8. 4-hydroxy-3-methylbut-2-enyl diphosphate reductase (NADP), reversible, EC 1.17.1.2
   1-hydroxy-2-methyl-2-(E)-butenyl 4-diphosphate + proton + Nicotinamide adenine dinucleotide phosphate - reduced ⇌ Dimethylallyl diphosphate + Water + Nicotinamide adenine dinucleotide phosphate  (cytosol)
   Genes: Aeromonas_veronii_TH0426__.RAST.CDS.4155

9. 1-hydroxy-2-methyl-2-(E)-butenyl 4-diphosphate reductase (ipdp), EC 1.17.1.2
   1-hydroxy-2-methyl-2-(E)-butenyl 4-diphosphate + proton + Nicotinamide adenine dinucleotide - reduced → Water + Isopentenyl diphosphate + Nicotinamide adenine dinucleotide  (cytosol)
   Genes: Aeromonas_veronii_TH0426__.RAST.CDS.4155

10. geranylgeranyltranstransferase, EC 2.5.1.81
   2-trans,6-trans,10-trans-geranylgeranyl diphosphate(3-) + Isopentenyl diphosphate → all-trans-Pentaprenyl diphosphate + Diphosphate  (cytosol)
   Genes: Aeromonas_veronii_TH0426__.RAST.CDS.3994

11. trans-pentaprenyltranstransferase, EC 2.5.1.90
   Isopentenyl diphosphate + all-trans-Pentaprenyl diphosphate → all-trans-Hexaprenyl diphosphate + Diphosphate  (cytosol)
   Genes: Aeromonas_veronii_TH0426__.RAST.CDS.3994

12. trans-hexaprenyltranstransferase, EC 2.5.1.30
   all-trans-Hexaprenyl diphosphate + Isopentenyl diphosphate → all-trans-Heptaprenyl diphosphate + Diphosphate  (cytosol)
   Genes: Aeromonas_veronii_TH0426__.RAST.CDS.3994

13. all-trans-Heptaprenyltransferase, EC 2.5.1.90
   all-trans-Heptaprenyl diphosphate + Isopentenyl diphosphate → all-trans-Octaprenyl diphosphate + Diphosphate  (cytosol)
   Genes: Aeromonas_veronii_TH0426__.RAST.CDS.3994

14. isopentenyl-diphosphateNAD(P)+ oxidoreductase, EC 1.17.1.2
   1-hydroxy-2-methyl-2-(E)-butenyl 4-diphosphate + proton + Nicotinamide adenine dinucleotide phosphate - reduced → Water + Isopentenyl diphosphate + Nicotinamide adenine dinucleotide phosphate  (cytosol)
   Genes: Aeromonas_veronii_TH0426__.RAST.CDS.4155

15. solanesyl-diphosphate:4-hydroxybenzoate nonaprenyltransferase
   4-hydroxybenzoate + all-trans-Nonaprenyl diphosphate; solanesyl diphosphate ⇌ Nonaprenyl-4-hydroxybenzoate + Diphosphate  (cytosol)
   Genes: Aeromonas_veronii_TH0426__.RAST.CDS.231

Genes: Aeromonas_veronii_TH0426__.RAST.CDS.1348, Aeromonas_veronii_TH0426__.RAST.CDS.4155, Aeromonas_veronii_TH0426__.RAST.CDS.3714, Aeromonas_veronii_TH0426__.RAST.CDS.3887, Aeromonas_veronii_TH0426__.RAST.CDS.3994, Aeromonas_veronii_TH0426__.RAST.CDS.2352, Aeromonas_veronii_TH0426__.RAST.CDS.1016, Aeromonas_veronii_TH0426__.RAST.CDS.1015, Aeromonas_veronii_TH0426__.RAST.CDS.231